Coenzyme A biosynthesis in Streptomyces populi

Class: Cofactor biosynthesis. Proteins placed by automatic annotation (unreviewed entries).

Sub-pathway: CoA from (R)-pantothenate
Step 1 of 5: pantothenate kinase (EC 2.7.1.33). Genes: coaX (CW362_28220, A0A2I0SII0), coaA (CW362_11020, A0A2I0SSX8)
  (R)-pantothenate + ATP = (R)-4'-phosphopantothenate + ADP + H(+) [RHEA:16373]
Step 3 of 5: phosphopantothenoylcysteine decarboxylase (EC 4.1.1.36); phosphopantothenate--cysteine ligase (CTP) (EC 6.3.2.5). Genes: coaBC (CW362_13745, A0A2I0SRE7)
  N-[(R)-4-phosphopantothenoyl]-L-cysteine + H(+) = (R)-4'-phosphopantetheine + CO2 [RHEA:16793]
  (R)-4'-phosphopantothenate + L-cysteine + CTP = N-[(R)-4-phosphopantothenoyl]-L-cysteine + CMP + diphosphate + H(+) [RHEA:19397]
Step 4 of 5: pantetheine-phosphate adenylyltransferase (EC 2.7.7.3). Genes: coaD (CW362_07350, A0A2I0SUK3), coaD (CW362_06700, A0A2I0SUX8)
  (R)-4'-phosphopantetheine + ATP + H(+) = 3'-dephospho-CoA + diphosphate [RHEA:19801]
Step 5 of 5: dephospho-CoA kinase (EC 2.7.1.24). Genes: coaE (CW362_33675, A0A2I0SFK3)
  3'-dephospho-CoA + ATP = ADP + CoA + H(+) [RHEA:18245]
